A KEGG organism pathway
Organism: Gilliamella apicola (Prokaryotes > Bacteria > other Gammaproteobacteria > Gilliamella)
The steps and any description are KEGG's general ones. This genome's genes are matched to them by orthology.

## Reactions
- Cyclohexane-1-carboxylate => trans-4-Hydroxycyclohexanecarboxylate. Cyclohexane-1-carboxylate + 2 Reduced ferredoxin + Oxygen + 2 H+ <=> trans-4-Hydroxycyclohexanecarboxylate + 2 Oxidized ferredoxin + H2O (R13327, EC 1.14.15.40). Catalysed by ferredoxin, 2Fe-2S: GAPWK_0136.
- 2-Hydroxymuconate <=> gamma-Oxalocrotonate (R03966, EC 5.3.2.6). Catalysed by 4-oxalocrotonate tautomerase: GAPWK_1915.
- 2-Carboxy-2,5-dihydro-5-oxofuran-2-acetate <=> 2-Oxo-2,3-dihydrofuran-5-acetate. 2-Carboxy-2,5-dihydro-5-oxofuran-2-acetate <=> 2-Oxo-2,3-dihydrofuran-5-acetate + CO2 (R03470, EC 4.1.1.44). Catalysed by 4-carboxymuconolactone decarboxylase: GAPWK_1491.

The pathway described above: Benzoate degradation - Gilliamella apicola
KEGG pathway gap00362
Class: Metabolism > Xenobiotics biodegradation and metabolism
